# development > unspecified;cell > organisation;protein > degradation

Organism: Chlamydomonas reinhardtii
Source: MapMan bin assignment (MapMan 3, JGI v5.5)

development > unspecified;cell > organisation;protein > degradation > AAA type;protein (1):
- CHLRE_10g451850v5 (uncharacterized protein)

development > unspecified;cell > organisation;protein > degradation > ubiquitin (1):
CHLRE_10g427600v5

development > unspecified;cell > organisation;protein > degradation > AAA type (1):
CHLRE_12g541300v5

Parent bin: development > unspecified;cell > organisation;protein
Child terms with annotated genes: development > unspecified;cell > organisation;protein > degradation > AAA type;protein (1); development > unspecified;cell > organisation;protein > degradation > ubiquitin (1); development > unspecified;cell > organisation;protein > degradation > AAA type (1)
